# Nicotinate and nicotinamide metabolism - Rhodococcus ruber
KEGG pathway rrz00760
Organism: Rhodococcus ruber (Prokaryotes > Bacteria > Actinomycetota > Rhodococcus)
Genes are placed on KEGG's reference pathway by orthology. The organism may not use every step.
Class: Metabolism > Metabolism of cofactors and vitamins

## NAD biosynthesis, aspartate => quinolinate => NAD (module M00115, complete in this genome)
1) L-Aspartate => Iminoaspartate. L-Aspartate + Oxygen <=> Iminoaspartate + Hydrogen peroxide (R00481, EC 1.4.3.16). Catalysed by L-aspartate oxidase: CS378_04665.
2) Iminoaspartate => Quinolinate. Quinolinate + 2 H2O + Orthophosphate <=> Iminoaspartate + Glycerone phosphate (R04292, EC 2.5.1.72). Catalysed by quinolinate synthase: CS378_04670.
3) Quinolinate => Nicotinate D-ribonucleotide. Nicotinate D-ribonucleotide + Diphosphate + CO2 <=> Quinolinate + 5-Phospho-alpha-D-ribose 1-diphosphate (R03348, EC 2.4.2.19). Catalysed by nicotinate-nucleotide pyrophosphorylase (carboxylating): CS378_04660.
4) Nicotinate D-ribonucleotide <=> Deamino-NAD+. ATP + Nicotinate D-ribonucleotide <=> Diphosphate + Deamino-NAD+ (R03005, EC 2.7.7.18). Catalysed by nicotinate-nucleotide adenylyltransferase: CS378_05825.
5) Deamino-NAD+ => NAD+. ATP + Deamino-NAD+ + Ammonia <=> AMP + Diphosphate + NAD+ (R00189, EC 6.3.1.5). Catalysed by NAD+ synthase: CS378_06230. Alternatively: ATP + Deamino-NAD+ + L-Glutamine + H2O <=> AMP + Diphosphate + NAD+ + L-Glutamate (R00257, EC 6.3.5.1). Catalysed by NAD+ synthase (glutamine-hydrolysing): CS378_20435.

## Further reactions
- Maleamate => Maleic acid. Maleic acid + Ammonia <=> Maleamate + H2O (R03540, EC 3.5.1.107). Catalysed by maleamate amidohydrolase: CS378_24500.
- Succinate semialdehyde => Succinate. Succinate semialdehyde + NAD+ + H2O <=> Succinate + NADH + H+ (R00713, EC 1.2.1.16). Catalysed by succinate-semialdehyde dehydrogenase / glutarate-semialdehyde dehydrogenase: CS378_11260, CS378_17035, CS378_21880.
- Succinate semialdehyde => Succinate. Succinate semialdehyde + NADP+ + H2O <=> Succinate + NADPH + H+ (R00714, EC 1.2.1.16, 1.2.1.79). Catalysed by succinate-semialdehyde dehydrogenase / glutarate-semialdehyde dehydrogenase: CS378_11260, CS378_17035, CS378_21880.
- Nicotinate D-ribonucleotide <=> Nicotinate. Nicotinate D-ribonucleotide + Diphosphate + ADP + Orthophosphate <=> Nicotinate + 5-Phospho-alpha-D-ribose 1-diphosphate + ATP + H2O + H+ (R01724, EC 6.3.4.21). Catalysed by nicotinate phosphoribosyltransferase: CS378_00115, CS378_21805.
- Nicotinate D-ribonucleotide => Nicotinate D-ribonucleoside. Nicotinate D-ribonucleotide + H2O <=> Nicotinate D-ribonucleoside + Orthophosphate (R03346, EC 3.1.3.5). Catalysed by 5'-nucleotidase: CS378_17875; 5'-nucleotidase: CS378_09705; 5'/3'-nucleotidase: CS378_09135.
- Nicotinate D-ribonucleoside <=> Nicotinate. Nicotinate D-ribonucleoside + Orthophosphate <=> Nicotinate + alpha-D-Ribose 1-phosphate + H+ (R02295, EC 2.4.2.1). Catalysed by purine-nucleoside phosphorylase: CS378_07090.
- Deamino-NAD+ => Nicotinate D-ribonucleotide. Deamino-NAD+ + H2O <=> AMP + Nicotinate D-ribonucleotide (R03004, EC 3.6.1.22, 3.6.1.9). Catalysed by NAD+ diphosphatase: CS378_06480; nucleoside triphosphate diphosphatase: CS378_22450.
- Nicotinamide => Nicotinate. Nicotinamide + H2O <=> Nicotinate + Ammonia (R01268, EC 3.5.1.19). Catalysed by nicotinamidase/pyrazinamidase: CS378_00110.
- NAD+ => Nicotinamide D-ribonucleotide. NAD+ + H2O <=> AMP + Nicotinamide D-ribonucleotide (R00103, EC 3.6.1.22, 3.6.1.9). Catalysed by NAD+ diphosphatase: CS378_06480; nucleoside triphosphate diphosphatase: CS378_22450.
- Nicotinamide D-ribonucleotide <=> NAD+. ATP + Nicotinamide D-ribonucleotide <=> Diphosphate + NAD+ (R00137, EC 2.7.7.18). Catalysed by nicotinate-nucleotide adenylyltransferase: CS378_05825.
- NAD+ => NADP+. ATP + NAD+ <=> ADP + NADP+ (R00104, EC 2.7.1.23). Catalysed by NAD+ kinase: CS378_03940.
- NAD+ => Nicotinamide. NAD+ + Histone N6-acetyl-L-lysine + H2O <=> Nicotinamide + Histone-L-lysine + O-Acetyl-ADP-ribose + H+ (R10633, EC 2.3.1.286). Catalysed by NAD-dependent protein deacetylase/lipoamidase: CS378_24895.
- NAD+ => Nicotinamide. NAD+ + Protein N6-acetyl-L-lysine + H2O <=> Nicotinamide + Protein lysine + O-Acetyl-ADP-ribose + H+ (R10634, EC 2.3.1.286). Catalysed by NAD-dependent protein deacetylase/lipoamidase: CS378_24895.
- NAD+ <=> NADP+. NADPH + NAD+ + H+ <=> NADP+ + NADH + H+ (R13176, EC 7.1.1.1). Catalysed by proton-translocating NAD(P)+ transhydrogenase subunit alpha: CS378_24905, CS378_24910; proton-translocating NAD(P)+ transhydrogenase subunit beta: CS378_24915.
- Nicotinamide D-ribonucleotide => Nicotinate D-ribonucleotide. Nicotinamide D-ribonucleotide + H2O <=> Nicotinate D-ribonucleotide + Ammonia (R02322, EC 3.5.1.42). Catalysed by nicotinamide-nucleotide amidase: CS378_01610, CS378_21445.
- Nicotinamide D-ribonucleotide => Nicotinamide-beta-riboside. Nicotinamide D-ribonucleotide + H2O <=> Nicotinamide-beta-riboside + Orthophosphate (R02323, EC 3.1.3.5). Catalysed by 5'-nucleotidase: CS378_17875; 5'-nucleotidase: CS378_09705; 5'/3'-nucleotidase: CS378_09135.
- Nicotinamide-beta-riboside <=> Nicotinamide. Nicotinamide-beta-riboside + Orthophosphate <=> Nicotinamide + alpha-D-Ribose 1-phosphate (R02294, EC 2.4.2.1). Catalysed by purine-nucleoside phosphorylase: CS378_07090.

## Modules complete in this genome
- NAD biosynthesis, aspartate => quinolinate => NAD (M00115)
